Set: KEGG_DNA-DIRECTED_RNA_POLYMERASE_II_SUBUNIT_RPB4
Species: Populus trichocarpa
Database: PlantGSEA
Description: DNA-directed RNA polymerase II subunit RPB4

Genes (2):
Potri.005G084900, Potri.007G080400
